Galactose metabolism in Aphanothece hegewaldii CCALA 016

Class: Carbohydrate metabolism. Proteins placed by automatic annotation (unreviewed entries).

Member: UDP-glucose--hexose-1-phosphate uridylyltransferase (EC 2.7.7.12). Genes: galT (C7H19_11115, A0A2T1LXY8)
  alpha-D-galactose 1-phosphate + UDP-alpha-D-glucose = alpha-D-glucose 1-phosphate + UDP-alpha-D-galactose [RHEA:13989]
Member: UDP-glucose 4-epimerase (EC 5.1.3.2). Genes: galE (C7H19_08265, A0A2T1LZX2)
  UDP-alpha-D-glucose = UDP-alpha-D-galactose [RHEA:22168]
